# Protein biosynthesis > organelle translation machineries > plastidial ribosome > large subunit proteome > psRPL11 component

Organism: Galdieria sulphuraria
Source: MapMan bin assignment (Mercator4 X4, Ensembl Plants 39)

Genes assigned to this bin (1):
- Gasu_40200

Identifier: 17.6.2.1.9
Parent bin: Protein biosynthesis > organelle translation machineries > plastidial ribosome > large subunit proteome
